Coenzyme F420 biosynthesis in Streptomonospora salina

Class: Cofactor biosynthesis. Proteins placed by automatic annotation (unreviewed entries).

Member: phosphoenolpyruvate guanylyltransferase (EC 2.7.7.105). Genes: fbiD (HNR25_001175, A0A841E4P9)
  phosphoenolpyruvate + GTP + H(+) = enolpyruvoyl-2-diphospho-5'-guanosine + diphosphate [RHEA:30519]
